Organism: Renibacterium salmoninarum ATCC 33209. Proteins placed by automatic annotation (unreviewed entries).

Sub-pathway: CoA from (R)-pantothenate
Step 1 of 5: pantothenate kinase (EC 2.7.1.33). Genes: coaA (RSal33209_1732, A9WMF5)
  (R)-pantothenate + ATP = (R)-4'-phosphopantothenate + ADP + H(+) [RHEA:16373]
Step 3 of 5: phosphopantothenoylcysteine decarboxylase (EC 4.1.1.36); phosphopantothenate--cysteine ligase (CTP) (EC 6.3.2.5). Genes: coaBC (RSal33209_1957, A9WSA2)
  N-[(R)-4-phosphopantothenoyl]-L-cysteine + H(+) = (R)-4'-phosphopantetheine + CO2 [RHEA:16793]
  (R)-4'-phosphopantothenate + L-cysteine + CTP = N-[(R)-4-phosphopantothenoyl]-L-cysteine + CMP + diphosphate + H(+) [RHEA:19397]
Step 5 of 5: dephospho-CoA kinase (EC 2.7.1.24). Genes: grpB (RSal33209_2296, A9WT89)
  3'-dephospho-CoA + ATP = ADP + CoA + H(+) [RHEA:18245]

Pathway: coenzyme A biosynthesis (cofactor biosynthesis) in Renibacterium salmoninarum ATCC 33209.
